A pathway in Rattus norvegicus.

How the pathway is wired (the order is not curated; it follows the arrows of the diagram):
1. Serum or mechanical stimulation leads to Rhoa [cytosol]
2. Rhoa [cytosol] stimulates Mapk1 {P}:MAPK3 {P} complex
3. Rhoa [cytosol] stimulates Map3k9 [cytosol]
4. Map3k9 [cytosol] binds Wwtr1 [cytosol]
5. Wwtr1 [cytosol] stimulates Map3k9 [cytosol]
6. Map3k9 [cytosol] stimulates Srf [nucleus]
7. Tgfb1:Tgfb2:Tgfb3 complex stimulates Smad3 {P}:Smad2 {P} complex
8. Smad3 {P}:Smad2 {P} complex stimulates Smad2:Smad3 complex
9. Sos2 [cytosol] stimulates AABR07039356.1 (Hrasl1):Nras:KRAS complex
10. AABR07039356.1 (Hrasl1):Nras:KRAS complex stimulates Map2k2:Map2k1 complex
11. Map2k2:Map2k1 complex stimulates Smad3 {P}:Smad2 {P} complex
12. Map2k2:Map2k1 complex stimulates Mapk1 {P}:MAPK3 {P} complex
13. Cfl1 {P} [cytosol] binds F-actin [cytosol]
14. F-actin [cytosol] binds Syne1:Syne2 complex
15. Syne1:Syne2 complex binds Sun1 [nucleus]
16. Sun1 [nucleus] binds Adcy1:Adcy2:Adcy3:Adcy4:Adcy5:Adcy6:Adcy7:Adcy8:Adcy9:Adcy10 complex
17. Intermediate filament [cytosol] binds Plec [cytosol]
18. Plec [cytosol] binds Syne3 [nucleus]
19. Syne3 [nucleus] binds Sun1 [nucleus]
20. Sun1 [nucleus] binds Adcy9:Adcy1:Adcy10:Adcy4:Adcy7:Adcy3:Adcy2:Adcy8:Adcy5:Adcy6 complex
21. Microtubule [cytosol] binds Kif5b [cytosol]
22. Kif5b [cytosol] binds Syne4 [nucleus]
23. Syne4 [nucleus] binds Sun1 [nucleus]
24. Sun1 [nucleus] binds Lemd3 [nucleus]
25. Tmem43 [nucleus] binds Sun1 [nucleus]
26. AABR07021955.1 (Lbr) [nucleus] binds Banf1 [nucleus]
27. Emd [nucleus] binds Banf1 [nucleus]
28. TMPO [nucleus] binds Banf1 [nucleus]

Also drawn, without a connecting line: Wwtr1:Gon4l complex; Grb2 {P}; Sos1 [cytosol]; Gon4l [cytosol]; Smad4 [cytosol]; Smad2 {P} [nucleus]; Smad3 {P} [nucleus]; Map3k9 [nucleus]; Smad4 [nucleus]

Members (46): Adcy1, Adcy2, Adcy3, Adcy4, Adcy5, Adcy6, Adcy7, Adcy8, Adcy9, Syne1, Tgfb1, Tgfb2, Wwtr1, Gon4l, Tmpo, Syne4, Plec, Map2k2, Smad3, Cfl1, Syne3, Hrasl1, Sos2, Grb2, Sun1, Nras, Map2k1, Smad2, Mapk1, Emd, Ccn2, Banf1, MAPK3, Syne2, Smad4, Tmem43, Adcy10, Map3k9, Lemd3, Srf, Kif5b, Kras, Sos1, Lbr, Rhoa, Tgfb3

Pathway name: Envelope proteins and their potential roles in EDMD physiopathology
Rattus norvegicus pathway, WikiPathways WP4535
This pathway was inferred from Homo sapiens pathway WP4535.gpml (WP4535_r139820) with a 97.0% conversion rate.
Classified as: Emery-Dreifuss muscular dystrophy; disease pathway

Schematic model of the nuclear envelope proteins and their potential roles in Emery-Dreyfuss muscular dystrophy (EDMD) physiopathology.

Nuclear lamins form a meshwork. It interacts with proteins of the nuclear envelope, i.e., EMD, LBR, TMPO, SUN, and MAN1, and with several transcription factors. Through nesprin proteins, lamins interact with actin microfilaments, microtubules, and cytoplasmic intermediate filaments, connecting the nuclear lamina to the extracellular matrix.
MKL1 translocates into the nucleus and together with SRF induces gene expression. In addition, EMD facilitates polymerization of nuclear actin, reducing the nuclear export of MKL1 to the cytoplasm. In EDMD cells, emerin mislocalizes and is unable to modulate nuclear actin polymerization. G-actin binds to MKL1 and it is exported from the nucleus, impairing gene expression. YAP and TAZ are key transcription factors for cell proliferation. YAP/TAZ activation causes their nuclear accumulation, promoting cell proliferation, and inhibiting differentiation. Nuclear localization of YAP/TAZ is increased in patient myoblasts with LMNA mutations.

Diagram labels: Cytosol; Nuclear lamins; Nucleus; Nuclear pore complex; DNA
References:
- Brull A et al. (2018) The Pathogenesis and Therapies of Striated Muscle Laminopathies. Front Physiol. PMID 30425656